A KEGG organism pathway
Organism: Abyssogena phaseoliformis symbiont (Prokaryotes > Bacteria > other Gammaproteobacteria > unclassified Gammaproteobacteria)
Derived from the reference map by orthology, which does not show that the pathway is active here.

[Reactions]
  Ubiquinone + NADH + H+ => Ubiquinol + NAD+. Ubiquinone + NADH + H+ + 4 H+ <=> Ubiquinol + NAD+ + 4 H+ (R11945, EC 7.1.1.2). Catalysed by NADH-quinone oxidoreductase subunit A: nuoA (CVPH_0070); NADH-quinone oxidoreductase subunit B: nuoB (CVPH_0069); NADH-quinone oxidoreductase subunit C: nuoC (CVPH_0068); NADH-quinone oxidoreductase subunit D: nuoD (CVPH_0067); NADH-quinone oxidoreductase subunit E: nuoE (CVPH_0066); NADH-quinone oxidoreductase subunit F: nuoF (CVPH_0065); NADH-quinone oxidoreductase subunit G: nuoG (CVPH_0064); NADH-quinone oxidoreductase subunit H: nuoH (CVPH_0063); NADH-quinone oxidoreductase subunit I: nuoI (CVPH_0062); NADH-quinone oxidoreductase subunit J: nuoJ (CVPH_0061); NADH-quinone oxidoreductase subunit K: nuoK (CVPH_0060); NADH-quinone oxidoreductase subunit L: nuoL (CVPH_0058); NADH-quinone oxidoreductase subunit M: nuoM (CVPH_0057); NADH-quinone oxidoreductase subunit N: nuoN (CVPH_0056).

[Other genes on the map]
  petA (CVPH_0015): ubiquinol-cytochrome c reductase iron-sulfur subunit [K00411; EC 7.1.1.8]
  petB (CVPH_0014): ubiquinol-cytochrome c reductase cytochrome b subunit [K00412]
  petC (CVPH_0013): ubiquinol-cytochrome c reductase cytochrome c1 subunit [K00413]
  cyoE (CVPH_0036): protoheme IX farnesyltransferase [K02257; EC 2.5.1.141]
  coxC (CVPH_0044): cytochrome c oxidase subunit III [K02276; EC 7.1.1.9]
  CVPH_0042: cytochrome c oxidase subunit I [K02274; EC 7.1.1.9]
  CVPH_0452: cytochrome c oxidase subunit I [K02274; EC 7.1.1.9]
  CVPH_0041: cytochrome c oxidase subunit II [K02275; EC 7.1.1.9]
  CVPH_0451: cytochrome c oxidase subunit II [K02275; EC 7.1.1.9]
  coxD (CVPH_0043): cytochrome c oxidase subunit XI assembly protein [K02258]
  CVPH_0039: cytochrome c oxidase subunit XV assembly protein [K02259; EC 1.17.99.9]
  ccoN (CVPH_0047): cbb3-type cytochrome c oxidase subunit I [K00404; EC 7.1.1.9]
  ccoO (CVPH_0048): cbb3-type cytochrome c oxidase subunit II [K00405]
  ccoP (CVPH_0050): cbb3-type cytochrome c oxidase subunit III [K00406]
  atpA (CVPH_1515): F0F1-type ATP synthase subunit alpha [K02111; EC 7.1.2.2, 7.2.2.1]
  atpD (CVPH_1513): F0F1-type ATP synthase subunit beta [K02112; EC 7.1.2.2, 7.2.2.1]
  atpG (CVPH_1514): F0F1-type ATP synthase subunit gamma [K02115]
  atpH (CVPH_1516): F0F1-type ATP synthase subunit delta [K02113]
  atpC (CVPH_1512): F0F1-type ATP synthase subunit epsilon [K02114]
  atpB (CVPH_1519): F0F1-type ATP synthase subunit A [K02108]
  atpF (CVPH_1517): F0F1-type ATP synthase subunit B [K02109]
  atpE (CVPH_1518): F0F1-type ATP synthase subunit C [K02110]
  ppa (CVPH_0305): inorganic pyrophosphatase [K01507; EC 3.6.1.1]
  ppk (CVPH_1167): polyphosphate kinase [K22468; EC 2.7.4.34]

Name of this pathway: Oxidative phosphorylation - Abyssogena phaseoliformis symbiont
KEGG pathway aphf00190
Class: Metabolism > Energy metabolism

[Modules complete in this genome]
  NADH:quinone oxidoreductase, prokaryotes (M00144)
  Cytochrome bc1 complex respiratory unit (M00151)
  Cytochrome c oxidase, prokaryotes (M00155)
  F-type ATPase, prokaryotes and chloroplasts (M00157)
